(R)-mevalonate biosynthesis in Natrinema longum

Class: Metabolic intermediate biosynthesis. Proteins placed by automatic annotation (unreviewed entries).

Sub-pathway: (R)-mevalonate from acetyl-CoA
Step 3 of 3: hydroxymethylglutaryl-CoA reductase (NADPH) (EC 1.1.1.34). Genes: hmgA (J0X27_15550, A0A8A2U9G3)
  (R)-mevalonate + 2 NADP(+) + CoA = (3S)-3-hydroxy-3-methylglutaryl-CoA + 2 NADPH + 2 H(+) [RHEA:15989]
